AGORA2 Lactobacillus johnsonii ERR2221124: Nucleotide salvage pathway
Organism: Lactobacillus johnsonii ERR2221124
4 reactions and 6 genes.
Reactions are grouped by the subsystem they have in other AGORA2 strains.

1. Adenine Phosphoribosyltransferase, EC 2.4.2.7, 2.4.2.8
   Adenine + 5-Phospho-alpha-D-ribose 1-diphosphate => AMP + Diphosphate  (cytoplasm)
   Genes: ERR2221124.contigs.RAST.CDS.952

2. Guanine Phosphoribosyltransferase, EC 2.4.2.22, 2.4.2.7, 2.4.2.8
   Guanine + 5-Phospho-alpha-D-ribose 1-diphosphate => GMP + Diphosphate  (cytoplasm)
   Genes: ERR2221124.contigs.RAST.CDS.1800 or ERR2221124.contigs.RAST.CDS.1453

3. Hypoxanthine Phosphoribosyltransferase (Hypoxanthine), EC 2.4.2.8
   Hypoxanthine + 5-Phospho-alpha-D-ribose 1-diphosphate => IMP + Diphosphate  (cytoplasm)
   Genes: ERR2221124.contigs.RAST.CDS.1800 or ERR2221124.contigs.RAST.CDS.1453

4. uracil phosphoribosyltransferase, EC 2.4.2.9
   5-Phospho-alpha-D-ribose 1-diphosphate + uracil => Diphosphate + UMP  (cytoplasm)
   Genes: (ERR2221124.contigs.RAST.CDS.168 or ERR2221124.contigs.RAST.CDS.1681 or ERR2221124.contigs.RAST.CDS.1676) and (ERR2221124.contigs.RAST.CDS.1681 or ERR2221124.contigs.RAST.CDS.1676)

Genes: ERR2221124.contigs.RAST.CDS.952, ERR2221124.contigs.RAST.CDS.1800, ERR2221124.contigs.RAST.CDS.1453, ERR2221124.contigs.RAST.CDS.168, ERR2221124.contigs.RAST.CDS.1681, ERR2221124.contigs.RAST.CDS.1676